Bifidobacterium longum subsp. longum BBMN68
===========================================

Carbohydrate-active enzymes of this genome, by CAZy family (locus or protein name [GenBank protein]).
Taxonomy ID: 890402
Lineage: cellular organisms; Bacteria; Bacillati; Actinomycetota; Actinomycetes; Bifidobacteriales; Bifidobacteriaceae; Bifidobacterium; Bifidobacterium longum; Bifidobacterium longum subsp. longum
Glycoside Hydrolases (GH) in 61 proteins; GlycosylTransferases (GT) in 20 proteins; Carbohydrate Esterases (CE) in 2 proteins; Carbohydrate-Binding Modules (CBM) in 9 proteins

GH2 (1): BBMN68_1812 (Lacz1) [ADQ02870.1]
GH3 (4): BBMN68_777 (Bglx1) [ADQ03520.1]; BBMN68_221 [ADQ02914.1]; BBMN68_1792 (Bglx2) [ADQ02849.1]; BBMN68_1392 (fragment) [ADQ02399.1]
GH5 (2): BBMN68_220 [ADQ02913.1]; BBMN68_1793 [ADQ02850.1]
GH13 (10): BBMN68_1430 [ADQ02444.1]; BBMN68_1127 (DexA) [ADQ02104.1]; BBMN68_1428 [ADQ02442.1]; BBMN68_1261 [ADQ02259.1]; BBMN68_1267 (TreY) [ADQ02266.1]; BBMN68_650 (AmyA) [ADQ03379.1]; BBMN68_1561 [ADQ02596.1]; BBMN68_1600 [ADQ02639.1]; BBMN68_1257 (fragment) [ADQ02254.1]; BBMN68_1258 (fragment) [ADQ02255.1]
GH20 (1): BBMN68_99 (ChB) [ADQ01964.1]
GH25+CBM50+CBM50 (1): BBMN68_552 (fragment) [ADQ03270.1]
GH27 (1): BBMN68_1471 (Gala3) [ADQ02495.1]
GH30 (1): BBMN68_1791 (fragment) [ADQ02848.1]
GH30+CBM13 (1): BBMN68_1454 [ADQ02475.1]
GH31 (2): BBMN68_1254 [ADQ02251.1]; BBMN68_101 [ADQ01987.1]
GH32 (1): BBMN68_151 (SacA) [ADQ02437.1]
GH36 (2): BBMN68_1420 (Gala1) [ADQ02432.1]; BBMN68_1429 (Gala2) [ADQ02443.1]
GH38 (2): BBMN68_216 (ManA2) [ADQ02908.1]; BBMN68_215 (ManA1) [ADQ02906.1]
GH42 (2): BBMN68_1021 (Laca2) [ADQ01982.1]; BBMN68_930 (LacA1) [ADQ01884.1]
GH43 (5): BBMN68_1455 [ADQ02476.1]; BBMN68_1162 [ADQ02142.1]; BBMN68_1442 [ADQ02458.1]; BBMN68_1444 [ADQ02461.1]; BBMN68_1443 [ADQ02459.1]
GH43+CBM22+CBM91 (1): BBMN68_1573 (fragment) [ADQ02611.1]
GH43+CBM6 (1): BBMN68_1572 [ADQ02610.1]
GH43+GH43 (2): BBMN68_1445 [ADQ02462.1]; BBMN68_1446 [ADQ02463.1]
GH51 (3): BBMN68_1646 (Abfa5) [ADQ02687.1]; BBMN68_928 (Abfa2) [ADQ01881.1]; BBMN68_886 (Abfa1) [ADQ01834.1]
GH53 (1): BBMN68_1018 (fragment) [ADQ01978.1]
GH77 (2): BBMN68_1259 (Malq1) [ADQ02256.1]; BBMN68_1607 (Malq2) [ADQ02647.1]
GH85 (1): BBMN68_222 [ADQ02916.1]
GH101+CBM32 (1): BBMN68_1202 [ADQ02189.1]
GH112 (1): BBMN68_1673 [ADQ02714.1]
GH121 (1): BBMN68_1163 [ADQ02144.1]
GH125 (1): BBMN68_225 [ADQ02920.1]
GH127 (2): BBMN68_1167 [ADQ02148.1]; BBMN68_1468 [ADQ02491.1]
GH136 (1): BBMN68_1789 [ADQ02845.1]
GH146 (1): BBMN68_1283 [ADQ02284.1]
GH172 (1): BBMN68_912 [ADQ01864.1]
GH184 (1): BBMN68_636 (Czcd2) [ADQ03363.1]
GHnc (1): BBMN68_992 [ADQ01949.1]
GT2 (10): BBMN68_1707 [ADQ02753.1]; BBMN68_1402 (Wcaa2) [ADQ02411.1]; BBMN68_1499 (Wcaa5) [ADQ02526.1]; BBMN68_1709 [ADQ02755.1]; BBMN68_1183 (Wcaa1) [ADQ02165.1]; BBMN68_1484 (Wcaa3) [ADQ02509.1]; BBMN68_1494 (Wcaa4) [ADQ02521.1]; BBMN68_1503 [ADQ02530.1]; BBMN68_85 [ADQ03615.1]; BBMN68_1009 (fragment) [ADQ01969.1]
GT4 (3): BBMN68_570 (Rfag1) [ADQ03289.1]; BBMN68_851 (Rfag2) [ADQ03601.1]; BBMN68_1004 [ADQ01963.1]
GT28 (1): BBMN68_209 (MurG) [ADQ02900.1]
GT35 (1): BBMN68_1325 (GlgP) [ADQ02327.1]
GT51 (2): BBMN68_1221 (Mrcb2) [ADQ02211.1]; BBMN68_981 (Mrcb1) [ADQ01935.1]
GT119 (2): BBMN68_208 (Ftsw1) [ADQ02899.1]; BBMN68_1315 (Ftsw2) [ADQ02317.1]
GTnc (1): BBMN68_756 [ADQ03496.1]
CE9 (1): BBMN68_235 (NagA) [ADQ02930.1]
CEnc (1): BBMN68_1363 [ADQ02369.1]
CBM48+GH13 (3): BBMN68_1610 [ADQ02650.1]; BBMN68_749 (GlgB) [ADQ03489.1]; BBMN68_732 (PulA) [ADQ03471.1]